# Biotin metabolism - Magallana gigas (Pacific oyster)
KEGG pathway crg00780
Organism: Magallana gigas (Pacific oyster) (Eukaryotes > Animals > other Protostomes > Mollusks)
The steps and any description are KEGG's general ones. This genome's genes are matched to them by orthology.
Class: Metabolism > Metabolism of cofactors and vitamins

Reactions
- Malonyl-[acp] methyl ester => 3-Ketoglutaryl-[acp] methyl ester. Malonyl-[acp] methyl ester + Malonyl-[acyl-carrier protein] <=> 3-Ketoglutaryl-[acp] methyl ester + CO2 + Acyl-carrier protein (R10115, EC 2.3.1.179). Catalysed by 3-oxoacyl-[acyl-carrier-protein] synthase II: 105333760.
- Glutaryl-[acp] methyl ester => 3-Ketopimeloyl-[acp] methyl ester. Glutaryl-[acp] methyl ester + Malonyl-[acyl-carrier protein] <=> 3-Ketopimeloyl-[acp] methyl ester + CO2 + Acyl-carrier protein (R10119, EC 2.3.1.179). Catalysed by 3-oxoacyl-[acyl-carrier-protein] synthase II: 105333760.
- Biotin => Biotinyl-5'-AMP. ATP + Biotin <=> Diphosphate + Biotinyl-5'-AMP (R01074, EC 6.3.4.10, 6.3.4.11, 6.3.4.15, 6.3.4.9). Catalysed by biotin---protein ligase: 105332906, 105335319.
- Biotinyl-5'-AMP => Holo-[carboxylase]. Biotinyl-5'-AMP + Apo-[carboxylase] <=> AMP + Holo-[carboxylase] (R05145, EC 6.3.4.10, 6.3.4.11, 6.3.4.15, 6.3.4.9). Catalysed by biotin---protein ligase: 105332906, 105335319.
